AGORA2 Pseudoglutamicibacter albus DNF00011: Unassigned
Organism: Pseudoglutamicibacter albus DNF00011
4 reactions and 5 genes.
Reactions are grouped by the subsystem they have in other AGORA2 strains.

reaction | equation | compartment | EC | gene rule | PMID
Propanoate:CoA ligase (AMP-forming) irreversible | ATP + H+ + Propionate -> Propinol adenylate + Diphosphate | cytoplasm | - | HMPREF2128_RS07625 or HMPREF2128_RS09960 or HMPREF2128_RS02910 or HMPREF2128_RS07495 | -
Propinol Adenylate:Coa Ligase (AMP-Forming) Ec:6.2.1.17 Ec:6.2.1.1 | Propinol adenylate + CoA <-> AMP + H+ + Propanoyl-CoA | cytoplasm | 6.2.1.17 | HMPREF2128_RS07625 or HMPREF2128_RS09960 or HMPREF2128_RS02910 or HMPREF2128_RS07495 | -
Isocitrate:NADP+ Oxidoreductase (Decarboxylating) Ec:1.1.1.42 | Isocitrate + NADP+ <-> oxalatosuccinate(3-) + H+ + NADPH | cytoplasm | 1.1.1.42 | HMPREF2128_RS02995 | -
Oxalosuccinate:NADP+ Oxidoreductase (Decarboxylating) Ec:1.1.1.42 | oxalatosuccinate(3-) + H+ -> 2-Oxoglutarate + CO2 | cytoplasm | 1.1.1.42 | HMPREF2128_RS02995 | -